Protein lipoylation via endogenous pathway in Paramylibacter kogurei

Class: Protein modification. Proteins placed by automatic annotation (unreviewed entries).

Sub-pathway: protein N(6)-(lipoyl)lysine from octanoyl-[acyl-carrier-protein]
Step 1 of 2: lipoyl(octanoyl) transferase (EC 2.3.1.181). Genes: lipB (BFP76_04865, A0A2G5K543)
  octanoyl-[ACP] + L-lysyl-[protein] = N(6)-octanoyl-L-lysyl-[protein] + holo-[ACP] + H(+) [RHEA:17665]
Step 2 of 2: lipoyl synthase (EC 2.8.1.8). Genes: lipA (BFP76_06295, A0A2G5K706)
  [[Fe-S] cluster scaffold protein carrying a second [4Fe-4S](2+) cluster] + N(6)-octanoyl-L-lysyl-[protein] + 2 oxidized [2Fe-2S]-[ferredoxin] + 2 S-adenosyl-L-methionine + 4 H(+) = [[Fe-S] cluster scaffold protein] + N(6)-[(R)-dihydrolipoyl]-L-lysyl-[protein] + 4 Fe(3+) + 2 hydrogen sulfide + 2 5'-deoxyadenosine + 2 L-methionine + 2 reduced [2Fe-2S]-[ferredoxin] [RHEA:16585]
